Coenzyme A biosynthesis in Mariniradius saccharolyticus AK6

Class: Cofactor biosynthesis. Proteins placed by automatic annotation (unreviewed entries).

Sub-pathway: CoA from (R)-pantothenate
Step 1 of 5: pantothenate kinase (EC 2.7.1.33). Genes: coaX (C943_00799, M7XE24), coaX (C943_03259, M7YCP4)
  (R)-pantothenate + ATP = (R)-4'-phosphopantothenate + ADP + H(+) [RHEA:16373]
Step 3 of 5: phosphopantothenoylcysteine decarboxylase (EC 4.1.1.36); phosphopantothenate--cysteine ligase (CTP) (EC 6.3.2.5). Genes: coaBC (C943_00356, M7XDW6)
  N-[(R)-4-phosphopantothenoyl]-L-cysteine + H(+) = (R)-4'-phosphopantetheine + CO2 [RHEA:16793]
  (R)-4'-phosphopantothenate + L-cysteine + CTP = N-[(R)-4-phosphopantothenoyl]-L-cysteine + CMP + diphosphate + H(+) [RHEA:19397]
Step 4 of 5: pantetheine-phosphate adenylyltransferase (EC 2.7.7.3). Genes: coaD (C943_04382, M7XF61)
  (R)-4'-phosphopantetheine + ATP + H(+) = 3'-dephospho-CoA + diphosphate [RHEA:19801]
Step 5 of 5: dephospho-CoA kinase (EC 2.7.1.24). Genes: coaE (C943_03087, M7X790)
  3'-dephospho-CoA + ATP = ADP + CoA + H(+) [RHEA:18245]
